Solute transport > channels > CorA family > metal cation transporter (MRS/MGT)
Lotus japonicus, MapMan bin assignment (MapMan store resource 543)

Identifier: 24.3.3.1
Parent bin: Solute transport > channels > CorA family

Genes assigned to this bin (8):
- lotjagi1g1v0713300
- lotjagi2g1v0294300
- lotjagi2g1v0459400
- lotjagi3g1v0003500
- lotjagi3g1v0171600
- lotjagi4g1v0387700
- lotjagi5g1v0191600
- lotjagi5g1v0321300
